Gut microbiome atlas model msp_1024, a genome-scale metabolic model of uncultured Selenomonadales bacterium RUG048 (metagenomic species pangenome msp_1024): subsystems with one or two reactions
The model file names no subsystems; reactions are grouped by the subsystem or pathway that their identifiers have in BiGG, VMH, KEGG or MetaCyc, so a group may be only a fragment of its pathway.

(aminomethyl)phosphonate degradation
- H2O + PPi => 2 Phosphate + 2 H+ in the cytosol. Pyrophosphate phosphohydrolase (EC 3.6.1.1), no gene assigned.

pyruvate fermentation to acetate and lactate I
- NAD + CoA + Pyruvate => NADH + CO2 + Acetyl-CoA in the cytosol. pyruvate:NAD+ 2-oxidoreductase (CoA-acetylating) (EC 1.2.4.1, 1.8.1.4, 2.3.1.12, 1.2.1.51), no gene assigned.

superoxide radicals degradation
- 2 O2- => O2 + H2O2 in the cytosol. Superoxide:superoxide oxidoreductase (EC 1.15.1.1), no gene assigned.

Carbon fixation pathways in prokaryotes
- NADH + H+ + Fumarate => NAD + Succinate in the cytosol. succinate:NAD+ oxidoreductase (EC 1.3.1.6), no gene assigned.

Synthesis and degradation of ketone bodies
- HMG-CoA <=> Acetyl-CoA + Acetoacetate in the cytosol. (S)-3-Hydroxy-3-methylglutaryl-CoA acetoacetate-lyase (EC 4.1.3.4), no gene assigned.
- Succinyl-CoA + Acetoacetate <=> Succinate + Acetoacetyl-CoA in the cytosol. Succinyl-CoA:3-oxo-acid CoA-transferase (EC 2.8.3.5), no gene assigned.

superpathway of chorismate metabolism
- H2O + GTP => Formate + H+ + 7,8-Dihydroneopterin 3'-triphosphate in the cytosol. GTP 7,8-8,9-dihydrolase (EC 3.5.4.16), no gene assigned.

Phosphonate and phosphinate metabolism
- H2O + Phosphonoacetaldehyde => Phosphate + Acetaldehyde in the cytosol. 2-Phosphonoacetaldehyde phosphonohydrolase (EC 3.11.1.1), no gene assigned.
- Acetyl-CoA + Demethylphosphinothricin <=> CoA + N-Adpt in the cytosol. acetyl-CoA:demethylphosphinothricin N-acetyltransferase (EC 2.3.1.-, 2.3.1.183), no gene assigned.

glycerol degradation V
- Phosphoenolpyruvate + Glycerone => Pyruvate + Glycerone-phosphate in the cytosol. Phosphoenolpyruvate:glycerone phosphotransferase (EC 2.7.1.121), no gene assigned.

Carbon fixation in photosynthetic organisms
- D-fructose-6-phosphate + Glyceraldehyde3-phosphate <=> D-Xylulose5-phosphate + D-Erythrose4-phosphate in the cytosol. D-Fructose 6-phosphate:D-glyceraldehyde-3-phosphate glycolaldehyde (EC 2.2.1.1), no gene assigned.
- Sedoheptulose 1,7-bisphosphate <=> Glycerone-phosphate + D-Erythrose4-phosphate in the cytosol. Sedoheptulose 1,7-bisphosphate D-glyceraldehyde-3-phosphate-lyase (EC 4.1.2.13), no gene assigned.

Fatty acid elongation
- CoA + 3-Oxohexanoyl-CoA => Acetyl-CoA + Butyryl-CoA in the cytosol. Acetyl-CoA:acetyl-CoA C-acetyltransferase (EC 2.3.1.9, 2.3.1.16), no gene assigned.

Inositol phosphate metabolism
- H2O + Inositol 1-phosphate => Phosphate + H+ + L-Inositol in the cytosol. myo-Inositol 1-phosphate phosphahydrolase (EC 3.1.3.25), no gene assigned.
- H2O + Inositol 4-phosphate => Phosphate + H+ + L-Inositol in the cytosol. myo-Inositol 4-phosphate phosphahydrolase (EC 3.1.3.25), no gene assigned.

superpathway of (Kdo)2-lipid A biosynthesis
- D-Arabinose5-phosphate <=> D-Ribulose5-phosphate in the cytosol. D-Arabinose-5-phosphate ketol-isomerase (EC 5.3.1.13), no gene assigned.

succinoglycan biosynthesis
- UDP-galactose + Undecaprenylphosphate <=> UMP + alpha-D-Galactosyl-diphosphoundecaprenol in the cytosol. UDP galactose:undecaprenyl-phosphate galactose phosphotransferase (EC 2.7.8.6), no gene assigned.

L-idonate degradation
- NADH + H+ + 5-Dehydrogluconate => NAD + GLCN in the cytosol. D-Gluconate:NAD+ 5-oxidoreductase (EC 1.1.1.69), no gene assigned.
- NADPH + H+ + 5-Dehydrogluconate => NADP + GLCN in the cytosol. D-Gluconate:NADP+ 5-oxidoreductase (EC 1.1.1.69), no gene assigned.

sedoheptulose bisphosphate bypass
- ATP + Sedoheptulose7-phosphate => ADP + Sedoheptulose 1,7-bisphosphate in the cytosol. ATP:Sedoheptulose 7-phosphate 1-phosphotransferase (EC 2.7.1.11), no gene assigned.

C5-Branched dibasic acid metabolism
- H+ + cis-Aconitate => CO2 + Itaconate in the cytosol. cis-Aconitate carboxy-lyase (EC 4.1.1.6), no gene assigned.
- ATP + CoA + Itaconate <=> ADP + Phosphate + Itaconyl-CoA in the cytosol. Itaconate:CoA ligase (ADP-forming) (EC 6.2.1.5), no gene assigned.

L-lysine biosynthesis I
- Pyruvate + L-Aspartate4-semialdehyde => 2 H2O + H+ + Dihydrodipicolinate in the cytosol. L-Aspartate-4-semialdehyde hydro-lyase (adding pyruvate and (EC 4.2.1.52), no gene assigned.

Tropane, piperidine and pyridine alkaloid biosynthesis
- NADPH + H+ + Tropinone => NADP + Tropine in the cytosol. pseudotropine:NADP+ 3-oxidoreductase (EC 1.1.1.206, 1.1.1.236), no gene assigned.

methylglyoxal degradation VI
- NADH + H+ + D-Lactaldehyde => NAD + (R)-1,2-Propanediol in the cytosol. (R)-Propane-1,2-diol:NAD+ oxidoreductase (EC 1.1.1.77), no gene assigned.

gallate degradation II
- O2 + Gallate => H2O + H+ + 2-Pyrone-4,6-dicarboxylate in the cytosol. Gallate:oxygen 3,4-oxidoreductase (decyclizing) (EC 1.13.11.3), no gene assigned.

superpathway of seleno-compound metabolism
- O-Acetyl-L-serine + Selenide <=> Acetate + H+ + Selenocysteine in the cytosol. O3-Acetyl-L-serine acetate-lyase (adding hydrogen sulfide) (EC 2.5.1.47), no gene assigned.

arachidonate metabolites biosynthesis
- H2O + Leukotriene C4 <=> L-Glutamate + LTD4 in the cytosol. (5-Glutamyl)-peptide:amino-acid 5-glutamyltransferase (EC 2.3.2.2), no gene assigned.

Xylene degradation
- O2 + 3-Methylcatechol => H+ + 2-Hydroxy-6-oxo-hept-2,4-dienoate in the cytosol. 3-Methylcatechol:oxygen 2,3-oxidoreductase(decyclizing) (EC 1.13.11.2), no gene assigned.
- O2 + 4-Methylcatechol => H+ + 2-Hydroxy-5-methyl-cis,cis-muconic semialdehyde in the cytosol. 4-Methylcatechol:oxygen 2,3-oxidoreductase(decyclizing) (EC 1.13.11.2), no gene assigned.

lactose degradation II
- H2O + 3-Ketolactose => beta-D-Glucose + 3-Keto-beta-D-galactose in the cytosol. 3-Ketolactose galactohydrolase (EC 3.2.1.23), no gene assigned.

Styrene degradation
- O2 + 3-Vinylcatechol => H+ + 2-Hydroxy-6-oxoocta-2,4,7-trienoate in the cytosol. rxn03704 (EC 1.13.11.2), no gene assigned.

Chlorocyclohexane and chlorobenzene degradation
- O2 + 4-Chlorocatechol => H+ + 5-Chloro-2-hydroxymuconic semialdehyde in the cytosol. rxn03706 (EC 1.13.11.2), no gene assigned.

poly(ribitol phosphate) wall teichoic acid biosynthesis I (B. subtilis)
- UDP-N-acetyl-D-mannosamine + Undecaprenyl diphospho N-acetyl-glucosamine <=> UDP + N-Acetyl-beta-D-mannosaminyl-1,4-N-acetyl-D- glucosaminyldiphosphoundecaprenol in the cytosol. UDP-N-acetyl-D-mannosamine:N-acetyl-beta-D- (EC 2.4.1.187), no gene assigned.

acetyl-CoA fermentation to butanoate II
- NADPH + H+ + Acetoacetyl-CoA => NADP + 3-Hydroxybutanoyl-CoA in the cytosol. (S)-3-Hydroxybutanoyl-CoA:NADP+ oxidoreductase (EC 1.1.1.157), no gene assigned.

arsenate detoxification III (mycothiol)
- NADH + H+ + Mycothione => NAD + 2 Mycothiol in the cytosol. mycothiol:NAD+ oxidoreductase (EC 1.8.1.15), no gene assigned.
- NADP + 2 Mycothiol <=> NADPH + H+ + Mycothione in the cytosol. mycothiol:NADP+ oxidoreductase (EC 1.8.1.15), no gene assigned.

Limonene and pinene degradation
- H2O + NAD + Perillaldehyde => NADH + 2 H+ + Perillic acid in the cytosol. Aldehyde:NAD+ oxidoreductase (EC 1.2.1.3), no gene assigned.

Biosynthesis of ansamycins
- ribose-5-phosphate + Aminofructose 6-phosphate => Sedoheptulose7-phosphate + Iminoerythrose 4-phosphate in the cytosol. sedoheptulose-7-phosphate:D-glyceraldehyde-3-phosphate (EC 2.2.1.1), no gene assigned.

Biosynthesis of vancomycin group antibiotics
- FMN + (S)-4-Hydroxymandelate => FMNH2 + 4-Hydroxybenzoylformate in the cytosol. rxn04482, no gene assigned.

adenosylcobalamin biosynthesis II (aerobic)
- S-Adenosyl-homocysteine + H+ + Precorrin 2 => S-Adenosyl-L-methionine + Precorrin 1 in the cytosol. S-adenosyl-L-methionine:precorrin-1 C-methyltransferase (EC 2.1.1.107), no gene assigned.
- S-Adenosyl-homocysteine + H+ + Precorrin 1 => S-Adenosyl-L-methionine + UroporphyrinogenIII in the cytosol. S-adenosyl-L-methionine:uroporphyrinogen-III C-methyltransferase (EC 2.1.1.107), no gene assigned.

glycine betaine biosynthesis IV (from glycine)
- S-Adenosyl-L-methionine + Sarcosine => S-Adenosyl-homocysteine + H+ + Dimethylglycine in the cytosol. S-adenosyl-L-methionine:sarcosine N-methyltransferase (EC 2.1.1.156, 2.1.1.157), no gene assigned.

oxalate degradation II
- Oxalate + Formyl-CoA <=> Formate + Oxalyl-CoA in the cytosol. formyl-CoA:oxalate CoA-transferase (EC 2.8.3.16), no gene assigned.

superpathway of L-arginine and L-ornithine degradation
- 4-Aminobutanal => H2O + 1-Pyrroline in the cytosol. rxn05118 (EC 2.6.1.82), no gene assigned.

long-chain fatty acid activation
- ATP + CoA + H+ + Myristic acid => PPi + AMP + Myristoyl-CoA in the cytosol. fatty-acid--CoA ligase (tetradecanoate) (EC 6.2.1.3), no gene assigned.

N-Glycan biosynthesis
- GDP-mannose + Dolichyl phosphate <=> GDP + Dolichyl phosphate D-mannose in the cytosol. GDPmannose:dolichyl-phosphate O-beta-D-mannosyltransferase (EC 2.4.1.83), no gene assigned.

Ether lipid metabolism
- Acyl-CoA + 1-Alkyl-sn-glycero-3-phosphate => CoA + 2-Acyl-1-alkyl-sn-glycero-3-phosphate in the cytosol. Acetyl-CoA:1-alkyl-sn-glycero-3-phosphate 2-O-acetyltransferase (EC 2.3.1.51), no gene assigned.
- H2O + H+ + Plasmenylethanolamine => Aminoethanol + 2-Acyl-1-(1-alkenyl)-sn-glycero-3-phosphate in the cytosol. rxn07262 (EC 3.1.4.4), no gene assigned.

UREA CYCLE
- 2 ATP + NH3 + H2CO3 => 2 ADP + Phosphate + H+ + Carbamoylphosphate in the cytosol. rxn07456 (EC 6.3.5.5), no gene assigned.

vancomycin resistance I
- H2O + Ala-Ala <=> 2 D-Alanine in the cytosol. D-Ala-D-Ala dipeptidase (EC 3.4.13.22, 3.4.17.14), no gene assigned.

Biosynthesis of unsaturated fatty acids
- NADPH + H+ + 3-Oxostearoyl-CoA => NADP + 3-Hydroxystearoyl-CoA in the cytosol. rxn07573 (EC 1.1.1.-), no gene assigned.

Lipoic acid metabolism
- ATP + H+ + Lipoate <=> PPi + Lipoyl-AMP in the cytosol. ATP:lipoate adenylyltransferase (EC 2.7.7.63), no gene assigned.
- Lipoyl-AMP + Apoprotein => AMP + H+ + Protein N6-(lipoyl)lysine in the cytosol. rxn07585 (EC 2.7.7.63), no gene assigned.

enterobacterial common antigen biosynthesis
- UDP-N-acetylglucosamine + Undecaprenylphosphate <=> UMP + Undecaprenyl diphospho N-acetyl-glucosamine in the cytosol. UDP-N-acetylglucosamine:undecaprenylphosphate N-acetylglucosamine -1-phosphate transferase (EC 2.7.8.33), no gene assigned.

superpathway of cytosolic glycolysis (plants), pyruvate dehydrogenase and TCA cycle
- NAD + CoA + 2-Oxoglutarate => NADH + CO2 + Succinyl-CoA in the cytosol. 2-Oxogluterate dehydrogenase (EC 1.2.4.2, 1.8.1.4, 2.3.1.61), no gene assigned.

superpathway of fatty acid biosynthesis II (plant)
- NADH + H+ + (2E)-Hexadecenoyl-[acp] => NAD + Palmitoyl-ACP in the cytosol. enoyl-[acyl-carrier-protein] reductase (NADH) (n-C16:0) (EC 1.3.1.9), no gene assigned.

superpathway of branched chain amino acid biosynthesis
- NADPH + H+ + 2-Aceto-2-hydroxybutanoate => NADP + 2,3-Dihydroxy-3-methylvalerate in the cytosol. ketol-acid reductoisomerase (2-Acetolactate) (EC 1.1.1.86), no gene assigned.

spermine and spermidine degradation I
- Acetyl-CoA + Spermidine => CoA + H+ + N1-Acetylspermidine in the cytosol. Spermidine acetyltransferase (EC 2.3.1.57), no gene assigned.

superpathway of phospholipid biosynthesis I (bacteria)
- Glycerol-3-phosphate + strcoa => CoA + 1-octadecanoyl-sn-glycerol 3-phosphate in the cytosol. stearoyl-glycerol-3-phosphate O-acyltransferase (EC 2.3.1.15), no gene assigned.

Retinol metabolism
- NADPH + H+ + Retinal => NADP + Retinol in the cytosol. retinol: NADP+ oxidoreductase (EC 1.1.1.-, 1.1.1.300), no gene assigned.

Drug metabolism - cytochrome P450
- H2O + Monoethylglycinexylidide <=> H+ + 2,6-DMA + N-Ethylglycine in the cytosol. Monoethylglycinexylidide amidohydrolase (EC 3.1.1.1), no gene assigned.

sulfide oxidation III (persulfide dioxygenase)
- H2O + O2 + S-Sulfanylglutathione => GSH + Sulfite in the cytosol. S-sulfanylglutathione:oxygen oxidoreductase (EC 1.13.11.18), no gene assigned.

ATP biosynthesis
- ADP [cytosol] + Phosphate [cytosol] + 4 H+ [extracellularC] => H2O [cytosol] + ATP [cytosol] + 3 H+ [cytosol]. ATP synthase (four protons for one ATP) (periplasm) (EC 3.6.3.14, 7.1.2.2), no gene assigned.

L-leucine degradation I
- ADP + Phosphate + Isovaleryl-CoA => ATP + CoA + Isovaleric acid in the cytosol. 4-Methyl-2-oxopentanoate:NAD+ oxidoreductase (EC 1.2.1.25), no gene assigned.